One subsystem of EMBL GEMs Helicobacter cetorum MIT 00 7128, a genome-scale metabolic model of Helicobacter cetorum MIT 00 7128: 7 reactions and 4 genes.
The model file names no subsystems; reactions are grouped by the subsystem or pathway that their identifiers have in BiGG, VMH, KEGG or MetaCyc, so a group may be only a fragment of its pathway.

- Glycolaldehyde + H2O + NAD+ -> Glycolate + 2 H+ + NADH in the cytosol. Glycolaldehyde dehydrogenase (EC 1.2.1.21), no gene assigned.
- ATP + 2 Amino 4 hydroxy 6 hydroxymethyl 7 8 dihydropteridine -> AMP + H+ + 2 Amino 4 hydroxy 6 hydroxymethyl 7 8 dihydropteridine diphosphate in the cytosol. 2-amino-4-hydroxy-6-hydroxymethyldihydropteridine diphosphokinase, encoded by WP_014660866.1.
- 4-Aminobenzoate + 2 Amino 4 hydroxy 6 hydroxymethyl 7 8 dihydropteridine diphosphate -> Dihydropteroate + Diphosphate in the cytosol. Dihydropteroate synthase (EC 2.5.1.15), encoded by WP_014660678.1.
- 5,10-Methylenetetrahydrofolate + NADP+ <-> 5,10-Methenyltetrahydrofolate + NADPH in the cytosol. Methylenetetrahydrofolate dehydrogenase (NADP) (EC 1.5.1.5), encoded by WP_014661379.1.
- H2O + 5,10-Methenyltetrahydrofolate <-> 10-Formyltetrahydrofolate + H+ in the cytosol. Methenyltetrahydrofolate cyclohydrolase (EC 3.5.4.9), encoded by WP_014661379.1.
- 10-Formyltetrahydrofolate + H2O -> Formate + H+ + 5,6,7,8-Tetrahydrofolate in the cytosol. Formyltetrahydrofolate deformylase (EC 3.5.1.10), encoded by WP_014660514.1.
- ATP + Formate + 5,6,7,8-Tetrahydrofolate -> 10-Formyltetrahydrofolate + ADP + Phosphate in the cytosol. Formate-tetrahydrofolate ligase (EC 6.3.4.3), encoded by WP_014661379.1.

Genes: WP_014660678.1, WP_014660514.1, WP_014661379.1, WP_014660866.1

Subsystem: Folate Metabolism